Glycerophospholipid metabolism in Shimia aestuarii

Class: Membrane lipid metabolism. Proteins placed by automatic annotation (unreviewed entries).

Member: glycerol-3-phosphate dehydrogenase [NAD(P)(+)] (EC 1.1.1.94); glycerol-3-phosphate dehydrogenase (NAD(+)) (EC 1.1.1.8). Genes: gpsA (SAMN04488042_1011451, A0A1I4KF11)
  sn-glycerol 3-phosphate + NAD(+) = dihydroxyacetone phosphate + NADH + H(+) [RHEA:11092]
  sn-glycerol 3-phosphate + NADP(+) = dihydroxyacetone phosphate + NADPH + H(+) [RHEA:11096]
